Pyrimidine metabolism - Borrelia recurrentis
KEGG pathway bre00240
Organism: Borrelia recurrentis (Prokaryotes > Bacteria > Spirochaetota > Borrelia)
Genes are placed on KEGG's reference pathway by orthology. The organism may not use every step.
Class: Metabolism > Nucleotide metabolism

Pyrimidine ribonucleotide biosynthesis, UMP => UDP/UTP,CDP/CTP (module M00052, complete in this genome)
Step 1: UMP <=> UDP. ATP + UMP <=> ADP + UDP (R00158, EC 2.7.4.22). Catalysed by uridylate kinase: smbA (BRE_578).
Step 2: UDP <=> UTP. ATP + UDP <=> ADP + UTP (R00156, EC 2.7.4.6). Catalysed by nucleoside-diphosphate kinase: ndk (BRE_469).
Step 3: UTP => CTP. ATP + UTP + Ammonia <=> ADP + Orthophosphate + CTP (R00571, EC 6.3.4.2). Catalysed by CTP synthase: pyrG (BRE_582). Alternatively: ATP + UTP + L-Glutamine + H2O <=> ADP + Orthophosphate + CTP + L-Glutamate (R00573, EC 6.3.4.2). Catalysed by CTP synthase: pyrG.
Step 4: CTP <=> CDP. ATP + CDP <=> ADP + CTP (R00570, EC 2.7.4.6). Catalysed by nucleoside-diphosphate kinase: ndk.

Deoxyribonucleotide biosynthesis, ADP/GDP/CDP/UDP => dATP/dGTP/dCTP/dUTP (module M00053, complete in this genome)
Step 1: ADP => dADP. dADP + Thioredoxin disulfide + H2O <=> Thioredoxin + ADP (R02017, EC 1.17.4.1). Catalysed by ribonucleoside-diphosphate reductase alpha chain: nrdE (BRE_1046); ribonucleoside-diphosphate reductase beta chain: nrdF (BRE_1045).
Step 2: dADP => dATP. ATP + dADP <=> ADP + dATP (R01137, EC 2.7.4.6). Catalysed by nucleoside-diphosphate kinase: ndk.
Step 3: New starting compound: GDP => dGDP. dGDP + Thioredoxin disulfide + H2O <=> GDP + Thioredoxin (R02019, EC 1.17.4.1). Catalysed by ribonucleoside-diphosphate reductase alpha chain: nrdE; ribonucleoside-diphosphate reductase beta chain: nrdF.
Step 4: dGDP => dGTP. ATP + dGDP <=> ADP + dGTP (R01857, EC 2.7.4.6). Catalysed by nucleoside-diphosphate kinase: ndk.
Step 5: New starting compound: CDP => dCDP. dCDP + Thioredoxin disulfide + H2O <=> Thioredoxin + CDP (R02024, EC 1.17.4.1). Catalysed by ribonucleoside-diphosphate reductase alpha chain: nrdE; ribonucleoside-diphosphate reductase beta chain: nrdF.
Step 6: dCDP <=> dCTP. ATP + dCDP <=> ADP + dCTP (R02326, EC 2.7.4.6). Catalysed by nucleoside-diphosphate kinase: ndk.
Step 7: New starting compound: UDP => dUDP. dUDP + Thioredoxin disulfide + H2O <=> Thioredoxin + UDP (R02018, EC 1.17.4.1). Catalysed by ribonucleoside-diphosphate reductase alpha chain: nrdE; ribonucleoside-diphosphate reductase beta chain: nrdF.
Step 8: dUDP <=> dUTP. ATP + dUDP <=> ADP + dUTP (R02331, EC 2.7.4.6). Catalysed by nucleoside-diphosphate kinase: ndk.

Pyrimidine deoxyribonucleotide biosynthesis, UDP => dTTP (module M00938, partly present)
Step 1: UDP => dUDP. Reaction R02018 (nrdE, nrdF), as in step 7 of module M00053.
Step 2: dUDP <=> dUTP. Reaction R02331 (ndk), as in step 8 of module M00053.
Step 3: dUTP => dUMP. Reaction R02100. No gene is listed for this step.
Step 4: dUMP => dTMP. 5,10-Methylenetetrahydrofolate + dUMP + NADPH + H+ <=> Tetrahydrofolate + dTMP + NADP+ (R06613, EC 2.1.1.148). Catalysed by thymidylate synthase (FAD): BRE_1048, thy1 (BRE_3005).
Step 5: dTMP => dTDP. ATP + dTMP <=> ADP + dTDP (R02094, EC 2.7.4.9). Catalysed by dTMP kinase: tmk (BRE_803).
Step 6: dTDP <=> dTTP. ATP + dTDP <=> ADP + dTTP (R02093, EC 2.7.4.6). Catalysed by nucleoside-diphosphate kinase: ndk.

Further reactions
  Uridine => UMP. ATP + Uridine <=> ADP + UMP (R00964, EC 2.7.1.48). Catalysed by uridine kinase: udk (BRE_20).
  Uridine => UMP. UTP + Uridine <=> UDP + UMP (R00967). Catalysed by uridine kinase: udk.
  Uridine => UMP. GTP + Uridine <=> GDP + UMP (R00968, EC 2.7.1.48). Catalysed by uridine kinase: udk.
  Uridine => UMP. ITP + Uridine <=> IDP + UMP (R00970). Catalysed by uridine kinase: udk.
  Uridine => UMP. dGTP + Uridine <=> dGDP + UMP (R01880). Catalysed by uridine kinase: udk.
  Uridine => UMP. dTTP + Uridine <=> dTDP + UMP (R02097). Catalysed by uridine kinase: udk.
  Uridine => UMP. dCTP + Uridine <=> dCDP + UMP (R02327). Catalysed by uridine kinase: udk.
  Uridine => UMP. dUTP + Uridine <=> dUDP + UMP (R02332). Catalysed by uridine kinase: udk.
  dUMP => dUDP. ATP + dUMP <=> ADP + dUDP (R02098, EC 2.7.4.9). Catalysed by dTMP kinase: tmk.
  Deoxyuridine => dUMP. ATP + Deoxyuridine <=> ADP + dUMP (R02099, EC 2.7.1.21). Catalysed by thymidine kinase: tdk (BRE_801).
  Thymidine => dTMP. ATP + Thymidine <=> ADP + dTMP (R01567, EC 2.7.1.21). Catalysed by thymidine kinase: tdk.
  dTTP => dTMP. dTTP + H2O <=> dTMP + Diphosphate (R11323, EC 3.6.1.-). Catalysed by nucleoside triphosphate pyrophosphatase: maf (BRE_126).
  UTP => UMP. UTP + H2O <=> UMP + Diphosphate (R00662, EC 3.6.1.-). Catalysed by nucleoside triphosphate pyrophosphatase: maf.
  CTP => CMP. CTP + H2O <=> CMP + Diphosphate (R00515, EC 3.6.1.-). Catalysed by nucleoside triphosphate pyrophosphatase: maf.
  Cytidine => CMP. ATP + Cytidine <=> ADP + CMP (R00513, EC 2.7.1.48). Catalysed by uridine kinase: udk.
  Cytidine => CMP. UTP + Cytidine <=> UDP + CMP (R00516). Catalysed by uridine kinase: udk.
  CMP <=> CDP. ATP + CMP <=> ADP + CDP (R00512, EC 2.7.4.25). Catalysed by CMP/dCMP kinase: cmk (BRE_131), BRE_829.
  Deoxycytidine => dCMP. ATP + Deoxycytidine <=> ADP + dCMP (R01666, EC 2.7.1.74). Catalysed by deoxyadenosine/deoxycytidine kinase: dck (BRE_238).
  dCMP <=> dCDP. ATP + dCMP <=> ADP + dCDP (R01665, EC 2.7.4.25). Catalysed by CMP/dCMP kinase: cmk, BRE_829.
  2'-Deoxy-5-hydroxymethylcytidine-5'-diphosphate => 2'-Deoxy-5-hydroxymethylcytidine-5'-triphosphate. 2'-Deoxy-5-hydroxymethylcytidine-5'-diphosphate + ATP <=> 2'-Deoxy-5-hydroxymethylcytidine-5'-triphosphate + ADP (R00139, EC 2.7.4.6). Catalysed by nucleoside-diphosphate kinase: ndk.
  Deoxycytidine => Deoxyuridine. Deoxycytidine + H2O <=> Deoxyuridine + Ammonia (R02485, EC 3.5.4.5). Catalysed by cytidine deaminase: cdd (BRE_624).
  Cytidine => CMP. GTP + Cytidine <=> GDP + CMP (R00517, EC 2.7.1.48). Catalysed by uridine kinase: udk.
  Cytidine => CMP. dATP + Cytidine <=> dADP + CMP (R01548). Catalysed by uridine kinase: udk.
  Cytidine => Uridine. Cytidine + H2O <=> Uridine + Ammonia (R01878, EC 3.5.4.5). Catalysed by cytidine deaminase: cdd.
  Cytidine => CMP. dGTP + Cytidine <=> dGDP + CMP (R02091). Catalysed by uridine kinase: udk.
  Cytidine => CMP. dCTP + Cytidine <=> dCDP + CMP (R02371). Catalysed by uridine kinase: udk.
  Cytidine => CMP. dUTP + Cytidine <=> dUDP + CMP (R02372). Catalysed by uridine kinase: udk.
  2',3'-Cyclic UMP => 3'-UMP. 2',3'-Cyclic UMP + H2O <=> 3'-UMP (R03538, EC 3.1.4.16). Catalysed by 2',3'-cyclic-nucleotide 2'-phosphodiesterase: BRE_511.
  2',3'-Cyclic CMP => 3'-CMP. 2',3'-Cyclic CMP + H2O <=> 3'-CMP (R03929, EC 3.1.4.16). Catalysed by 2',3'-cyclic-nucleotide 2'-phosphodiesterase: BRE_511.

Modules complete in this genome
  Pyrimidine ribonucleotide biosynthesis, UMP => UDP/UTP,CDP/CTP (M00052)
  Deoxyribonucleotide biosynthesis, ADP/GDP/CDP/UDP => dATP/dGTP/dCTP/dUTP (M00053)
